MapMan bin: RNA biosynthesis > RNA polymerase II-dependent transcription
Species: Fragaria vesca
Database: MapMan bin assignment (PLAZA 5.0)
Identifier: 15.3
Parent bin: RNA biosynthesis
Child terms with annotated genes: RNA biosynthesis > RNA polymerase II-dependent transcription > RNA polymerase-II assembly and nuclear import (5); RNA biosynthesis > RNA polymerase II-dependent transcription > RNA polymerase-II phosphorylation/dephosphorylation (13); RNA biosynthesis > RNA polymerase II-dependent transcription > transcription initiation (36); RNA biosynthesis > RNA polymerase II-dependent transcription > transcription co-activation (94); RNA biosynthesis > RNA polymerase II-dependent transcription > transcription elongation (26); RNA biosynthesis > RNA polymerase II-dependent transcription > transcription termination (10); RNA biosynthesis > RNA polymerase II-dependent transcription > upstream transcription pausing (1)

RNA biosynthesis > RNA polymerase II-dependent transcription > RNA polymerase-II assembly and nuclear import (5):
FvH4_4g12660, FvH4_6g07471, FvH4_6g08180, FvH4_2g33040, FvH4_6g37261

RNA biosynthesis > RNA polymerase II-dependent transcription > RNA polymerase-II phosphorylation/dephosphorylation (13):
FvH4_1g01060, FvH4_1g20740, FvH4_2g05941, FvH4_3g04830, FvH4_3g06370, FvH4_3g15520, FvH4_3g15521, FvH4_3g16880, FvH4_4g11370, FvH4_4g23810, FvH4_6g11640, FvH4_7g07841, FvH4_7g08260

RNA biosynthesis > RNA polymerase II-dependent transcription > transcription initiation (36):
- FvH4_7g07850
- FvH4_6g19571
- FvH4_2g26720
- FvH4_6g06200
- FvH4_3g09430
- FvH4_3g36940
- FvH4_7g04210
- FvH4_2g38930
- FvH4_2g23690
- FvH4_5g34180
- FvH4_5g12901
- FvH4_6g39210
- FvH4_6g25000
- FvH4_5g19420
- FvH4_3g32970
- FvH4_6g31820
- FvH4_4g17460
- FvH4_5g16910
- FvH4_7g21490
- FvH4_3g01042
- FvH4_5g17070
- FvH4_5g02840
- FvH4_3g46101
- FvH4_7g19881
- FvH4_5g01870
- FvH4_3g17941
- FvH4_5g12750
- FvH4_3g33500
- FvH4_1g00560
- FvH4_2g22070
- FvH4_5g28910
- FvH4_7g06930
- FvH4_6g24330
- FvH4_3g04782
- FvH4_7g08220
- FvH4_5g39300

RNA biosynthesis > RNA polymerase II-dependent transcription > transcription co-activation (94):
FvH4_1g02230, FvH4_1g08000, FvH4_1g08420, FvH4_1g11860, FvH4_1g11970, FvH4_1g17350, FvH4_1g25240, FvH4_1g25340, FvH4_1g28010, FvH4_1g29900, FvH4_1g29942, FvH4_2g03920, FvH4_2g03960, FvH4_2g03962, FvH4_2g07070, FvH4_2g08450, FvH4_2g10790, FvH4_2g11240, FvH4_2g17320, FvH4_2g18390, FvH4_2g22590, FvH4_2g23980, FvH4_2g36780, FvH4_2g37750, FvH4_2g41020,
FvH4_2g41240, FvH4_3g00550, FvH4_3g04860, FvH4_3g05980, FvH4_3g09480, FvH4_3g12040, FvH4_3g13420, FvH4_3g13800, FvH4_3g18180, FvH4_3g23640, FvH4_3g24820, FvH4_3g28110, FvH4_3g32401, FvH4_3g32403, FvH4_3g32450, FvH4_3g39150, FvH4_3g42370, FvH4_3g45340, FvH4_3g45550, FvH4_3g45850, FvH4_4g04880, FvH4_4g11450, FvH4_4g11510, FvH4_4g12010, FvH4_4g14380,
FvH4_4g14390, FvH4_4g21060, FvH4_4g21200, FvH4_4g27961, FvH4_4g33860, FvH4_4g36691, FvH4_5g01900, FvH4_5g05460, FvH4_5g12610, FvH4_5g12730, FvH4_5g19692, FvH4_5g23630, FvH4_5g24180, FvH4_5g25820, FvH4_5g37300, FvH4_5g39330, FvH4_5g39500, FvH4_6g01630, FvH4_6g02880, FvH4_6g09250, FvH4_6g12030, FvH4_6g14960, FvH4_6g16290, FvH4_6g18380, FvH4_6g20290,
FvH4_6g20640, FvH4_6g21430, FvH4_6g32730, FvH4_6g33500, FvH4_6g34640, FvH4_6g34870, FvH4_6g35180, FvH4_6g37520, FvH4_6g40730, FvH4_6g41670, FvH4_6g46720, FvH4_6g53480, FvH4_7g02790, FvH4_7g04352, FvH4_7g14270, FvH4_7g16920, FvH4_7g17650, FvH4_7g26530, FvH4_7g29690

RNA biosynthesis > RNA polymerase II-dependent transcription > transcription elongation (26):
- FvH4_1g02480
- FvH4_1g02810
- FvH4_1g08430
- FvH4_1g19290
- FvH4_1g29220
- FvH4_1g30420
- FvH4_2g14770
- FvH4_2g15920
- FvH4_3g04783
- FvH4_4g10630
- FvH4_4g11350
- FvH4_4g16100
- FvH4_4g26660
- FvH4_4g30260
- FvH4_5g07340
- FvH4_5g07450
- FvH4_5g14030
- FvH4_5g23250
- FvH4_6g03621
- FvH4_6g07870
- FvH4_6g32381
- FvH4_7g07230
- FvH4_7g20560
- FvH4_7g21920
- FvH4_7g26060
- FvH4_7g30270

RNA biosynthesis > RNA polymerase II-dependent transcription > transcription termination (10):
FvH4_2g21350, FvH4_2g29410, FvH4_2g39271, FvH4_4g12750, FvH4_4g34981, FvH4_5g27661, FvH4_6g02590, FvH4_6g30150, FvH4_6g36870, FvH4_6g50271

RNA biosynthesis > RNA polymerase II-dependent transcription > upstream transcription pausing (1):
FvH4_2g30140
